MapMan bin: Vesicle trafficking > post-Golgi trafficking > vesicle tethering > RAB5-RAB7-dependent pathway > MON1-CCZ1 RAB7 nucleotide exchange factor complex
Species: Schrenkiella parvula
Database: MapMan bin assignment (PLAZA 5.0)
Identifier: 22.3.4.5.5
Parent bin: Vesicle trafficking > post-Golgi trafficking > vesicle tethering > RAB5-RAB7-dependent pathway
Child terms with annotated genes: Vesicle trafficking > post-Golgi trafficking > vesicle tethering > RAB5-RAB7-dependent pathway > MON1-CCZ1 RAB7 nucleotide exchange factor complex > component MON1/SAND (1); Vesicle trafficking > post-Golgi trafficking > vesicle tethering > RAB5-RAB7-dependent pathway > MON1-CCZ1 RAB7 nucleotide exchange factor complex > component CCZ1 (2)

Vesicle trafficking > post-Golgi trafficking > vesicle tethering > RAB5-RAB7-dependent pathway > MON1-CCZ1 RAB7 nucleotide exchange factor complex > component MON1/SAND (1):
- Sp4g11190

Vesicle trafficking > post-Golgi trafficking > vesicle tethering > RAB5-RAB7-dependent pathway > MON1-CCZ1 RAB7 nucleotide exchange factor complex > component CCZ1 (2):
Sp5g34830, Sp1g14330
